KDO(2)-lipid A biosynthesis in Swaminathania salitolerans

Class: Glycolipid biosynthesis. Proteins placed by automatic annotation (unreviewed entries).

Other members. Genes: acpP (SSA02_22620, A0A511BS06)
